7,8-dihydroneopterin triphosphate biosynthesis in Pseudomonas endophytica

Class: Cofactor biosynthesis. Proteins placed by automatic annotation (unreviewed entries).

Sub-pathway: 7,8-dihydroneopterin triphosphate from GTP
Step 1 of 1: GTP cyclohydrolase I (EC 3.5.4.16). Genes: folE (AQS70_02695, A0A0N8VSE6), folE2 (AQS70_06870, A0A0Q0XVL6), folE (AQS70_03925, A0A0Q1CCH9)
  GTP + H2O = 7,8-dihydroneopterin 3'-triphosphate + formate + H(+) [RHEA:17473]
